Organism: Sulfurisphaera ohwakuensis. Proteins placed by automatic annotation (unreviewed entries).

Other members. Genes: glyA (D1869_07620, A0A650CH04)

Pathway: glycine biosynthesis (amino-acid biosynthesis) in Sulfurisphaera ohwakuensis.
